MapMan bin: Protein biosynthesis > translation initiation > Pre-Initiation Complex (PIC) module > eIF2 Met-tRNA binding factor activity > eIF2-alpha kinase (GCN2)
Species: Brassica napus
Database: MapMan bin assignment (PLAZA 5.0)
Identifier: 17.4.1.2.5
Parent bin: Protein biosynthesis > translation initiation > Pre-Initiation Complex (PIC) module > eIF2 Met-tRNA binding factor activity

Genes assigned to this bin (2):
- C08p34420
- A09p51690
